Organism: Homo sapiens
Category: Metabolite Pathway / Metabolic

Summary
9-methyldodecanoylcarnitine is an acylcarnitine. The general role of acylcarnitines is to transport acyl-groups, organic acids and fatty acids, from the cytoplasm into the mitochondria so that they can be broken down to produce energy. As part of this process, 9-methyldodecanoic acid is first transported into the cell via the long-chain fatty acid transport protein 1 (FATP1). Once inside the cell it undergoes a reaction to form an acyl-CoA derivative called 9-methyldodecanoyl-CoA. This reaction is facilitated by the long-chain fatty-acid CoA ligase 1 protein, which adds a CoA moiety to appropriate acyl groups. Many acyl-CoA groups will then further react with other zwitterionic compounds such as carnitine (to form acylcarnitines) and amino acids (to form acyl amides). The carnitine needed to form acylcarnitines inside the cell is transported into the cell by the organic cation/carnitine transporter 2. In forming an acylcarnitine derivative, 9-methyldodecanoyl-CoA reacts with L-carnitine to form 9-methyldodecanoylcarnitine. This reaction is catalyzed by carnitine O-palmitoyltransferase. This enzyme resides in the mitochondrial outer membrane. While this reaction takes place, the 9-methyldodecanoylcarnitine is moved into the mitochondrial intermembrane space. Following the reaction, the newly synthesized acylcarnitine is transported into the mitochondrial matrix by a mitochondrial carnitine/acylcarnitine carrier protein found in the mitochondrial inner membrane. Once in the matrix, 9-methyldodecanoylcarnitine can react with the carnitine O-palmitoyltransferase 2 enzyme found in the mitochondrial inner membrane to once again form 9-methyldodecanoyl-CoA and L-carnitine. 9-methyldodecanoyl-CoA then enters into the mitochondrial beta-oxidation pathway to form aceytl-CoA. Acetyl-CoA can go on to enter the TCA cycle, or it can react with L-carnitine to form L-acetylcarnitine in a reaction catalyzed by Carnitine O-acetyltransferase. This reaction can occur in both directions, and L-acetylcarnitine and CoA can react to form acetyl-CoA and L-carnitine in certain circumstances. Finally, acetyl-CoA in the cytosol can be catalyzed by acetyl-CoA carboxylase 1 to form malonyl-CoA, which inhibits the action of carnitine O-palmitoyltransferase 1, thereby preventing 9-methyldodecanoylcarnitine from forming and thereby preventing it from being transported into the mitochondria.

Proteins
Carnitine O-palmitoyltransferase 1, liver isoform (CPT1A, P50416); Long-chain fatty acid transport protein 1 (SLC27A1, Q6PCB7); Mitochondrial carnitine/acylcarnitine carrier protein (SLC25A20, O43772); Long-chain-fatty-acid--CoA ligase 1 (ACSL1, P33121); Acetyl-CoA carboxylase 1 (ACACA, Q13085); Malonyl-CoA decarboxylase, mitochondrial (MLYCD, O95822); Carnitine O-palmitoyltransferase 2, mitochondrial (CPT2, P23786); Carnitine O-acetyltransferase (CRAT, P43155); Transporter

Genes in the diagram
SLC22A5

Compounds and other labels in the diagram
Acetyl-CoA; Adenosine monophosphate; Adenosine triphosphate; Biotin; Carbon dioxide; Coenzyme A; Fatty Acids; L-Acetylcarnitine; L-Carnitine; Magnesium; Malonyl-CoA; Manganese; Pyrophosphate

Reactions among these elements
1. Malonyl-CoA => Acetyl-CoA + Carbon dioxide; catalysed by Malonyl-CoA decarboxylase, mitochondrial (MLYCD)
2. Acetyl-CoA + L-Carnitine <=> L-Acetylcarnitine + Coenzyme A; catalysed by Carnitine O-acetyltransferase (CRAT)
3. L-Acetylcarnitine + L-Carnitine => Acetyl-CoA + Coenzyme A; catalysed by Carnitine O-acetyltransferase (CRAT)
4. Acetyl-CoA => Malonyl-CoA; catalysed by Acetyl-CoA carboxylase 1 (ACACA)

References
PMID 1607358, PMID 8584017, PMID 14702039, PMID 12189492, PMID 7892212

Pathway: Acylcarnitine 9-methyldodecanoylcarnitine (SMP0123614, PW125070)